(R)-pantothenate biosynthesis in Cystobacter fuscus DSM 2262

Class: Cofactor biosynthesis. Proteins placed by automatic annotation (unreviewed entries).

Sub-pathway: (R)-pantoate from 3-methyl-2-oxobutanoate
Step 1 of 2: 3-methyl-2-oxobutanoate hydroxymethyltransferase (EC 2.1.2.11). Genes: panB (D187_006298, S9R1V5)
  (6R)-5,10-methylene-5,6,7,8-tetrahydrofolate + 3-methyl-2-oxobutanoate + H2O = 2-dehydropantoate + (6S)-5,6,7,8-tetrahydrofolate [RHEA:11824]
Step 2 of 2: 2-dehydropantoate 2-reductase (EC 1.1.1.169). Genes: D187_007692 (S9NVX3), D187_001625 (S9QWB3)
  (R)-pantoate + NADP(+) = 2-dehydropantoate + NADPH + H(+) [RHEA:16233]

Sub-pathway: beta-alanine from L-aspartate
Step 1 of 1: aspartate 1-decarboxylase (EC 4.1.1.11). Genes: panD (D187_000930, S9PFK4)
  L-aspartate + H(+) = beta-alanine + CO2 [RHEA:19497]

Sub-pathway: (R)-pantothenate from (R)-pantoate and beta-alanine
Step 1 of 1: pantoate--beta-alanine ligase (AMP-forming) (EC 6.3.2.1). Genes: panC (D187_006297, S9PKA2)
  (R)-pantoate + beta-alanine + ATP = (R)-pantothenate + AMP + diphosphate + H(+) [RHEA:10912]
